Threonine biosynthesis in Thermoleophilum album YS-3

Genome GCF_028867705.1 (Actinomycetota); 2 of 3 orthologous groups present.

- ThrB, Homoserine kinase (COG0083; EC 2.7.1.39): JDY09_RS07510 (WP_274718001.1, 285 aa)
  L-homoserine + ATP = O-phospho-L-homoserine + ADP + H(+)
- ThrC, Threonine synthase (COG0498; EC 4.2.3.1): JDY09_RS05375 (WP_274715903.1, 414 aa), JDY09_RS07515 (WP_274716313.1, 338 aa)
  O-phospho-L-homoserine + H2O = L-threonine + phosphate
Not found in this genome: SrkA (COG2334)
